# BPEp targets

Organism: Arabidopsis thaliana
Source: PlantRegMap

Targets with a motif in open or footprinted chromatin (1109):
AAE13, AAE17, AAE3, AAE7, ABCE3, ABCF1, ABCF2, ABCG1, ABCG25, ABI5, ACC1, ACLB-1, ACR6, ACT12, ACYB-2, ADK, AFP2, AFP3, AGD6, AGL94, AGP2, AIB, AIR12, AIRP2, AK-HSDH II,
ALDH3I1, ALDH5F1, ALDH6B2, ALDH7B4, ALG3, ALIS5, ALP, ALY1, AMSH2, AN3, ANNAT1, ANTR2, AOC2, AOC3, AOS, AOX2, APC3, APO3, APX3, AQI, ARD4, ARF16, ARL2, ASB1, ASN1,
AT1G01500, AT1G02040, AT1G02180, AT1G02190, AT1G02660, AT1G02670, AT1G02700, AT1G02990, AT1G03070, AT1G03520, AT1G04540, AT1G04560, AT1G04900, AT1G05030, AT1G05340, AT1G05440, AT1G06135, AT1G07080, AT1G07470, AT1G07500, AT1G07590, AT1G08170, AT1G09665, AT1G10090, AT1G10350,
AT1G10590, AT1G11480, AT1G11960, AT1G11970, AT1G12130, AT1G12150, AT1G12160, AT1G12460, AT1G12800, AT1G12990, AT1G13820, AT1G14345, AT1G15175, AT1G15180, AT1G15290, AT1G15320, AT1G15330, AT1G16570, AT1G16650, AT1G16740, AT1G18310, AT1G18320, AT1G18460, AT1G18990, AT1G19000,
AT1G19070, AT1G19110, AT1G19210, AT1G19310, AT1G19490, AT1G19650, AT1G19660, AT1G19970, AT1G19980, AT1G20180, AT1G20490, AT1G21440, AT1G21680, AT1G21770, AT1G21790, AT1G21920, AT1G22520, AT1G22600, AT1G22850, AT1G22860, AT1G23070, AT1G23710, AT1G24530, AT1G25240, AT1G26771,
AT1G27000, AT1G28395, AT1G28530, AT1G28540, AT1G29060, AT1G31410, AT1G32760, AT1G33290, AT1G33600, AT1G34630, AT1G35430, AT1G44080, AT1G44790, AT1G47970, AT1G47980, AT1G48120, AT1G48430, AT1G48440, AT1G48953, AT1G49450, AT1G50110, AT1G50270, AT1G50440, AT1G51400, AT1G52220,
AT1G52342, AT1G52347, AT1G52430, AT1G52450, AT1G52615, AT1G52618, AT1G52710, AT1G53100, AT1G53560, AT1G53770, AT1G54110, AT1G54500, AT1G55265, AT1G55820, AT1G56130, AT1G56220, AT1G61780, AT1G61790, AT1G62863, AT1G63420, AT1G64140, AT1G64142, AT1G64470, AT1G65110, AT1G65120,
AT1G65130, AT1G65140, AT1G65200, AT1G67300, AT1G67310, AT1G67700, AT1G67785, AT1G67792, AT1G67856, AT1G67880, AT1G68110, AT1G68440, AT1G68650, AT1G69252, AT1G69330, AT1G69340, AT1G69480, AT1G70480, AT1G70650, AT1G71080, AT1G71090, AT1G71710, AT1G72250, AT1G72820, AT1G73050,
AT1G73920, AT1G74448, AT1G74450, AT1G74780, AT1G74840, AT1G74929, AT1G75170, AT1G75200, AT1G75210, AT1G75460, AT1G75760, AT1G75770, AT1G76065, AT1G76220, AT1G77250, AT1G77290, AT1G77420, AT1G77660, AT1G78250, AT1G78560, AT1G78990, AT1G78995, AT1G79090, AT1G79100, AT1G79150,
AT1G79520, AT1G79630, AT1G80120, AT1G80865, AT2G01422, AT2G01920, AT2G02410, AT2G05160, AT2G14800, AT2G14850, AT2G16245, AT2G18090, AT2G18240, AT2G18740, AT2G18780, AT2G19320, AT2G20480, AT2G20515, AT2G21130, AT2G21300, AT2G21720, AT2G22241, AT2G22530, AT2G23110, AT2G23348,
AT2G24360, AT2G25460, AT2G26511, AT2G28780, AT2G29020, AT2G29654, AT2G31010, AT2G31130, AT2G32020, AT2G34186, AT2G34450, AT2G34460, AT2G34620, AT2G35220, AT2G35680, AT2G36030, AT2G36885, AT2G36895, AT2G37240, AT2G37650, AT2G37750, AT2G38025, AT2G38740, AT2G38820, AT2G38905,
AT2G39170, AT2G39240, AT2G39260, AT2G39270, AT2G39860, AT2G40860, AT2G41150, AT2G41312, AT2G42750, AT2G42920, AT2G42975, AT2G43018, AT2G43140, AT2G43240, AT2G43480, AT2G43500, AT2G44660, AT2G45412, AT2G45434, AT2G45720, AT2G45730, AT2G45990, AT2G46000, AT2G46290, AT2G46300,
AT2G46640, AT2G46787, AT2G47010, AT2G47780, AT3G01060, AT3G02390, AT3G02480, AT3G03150, AT3G03160, AT3G03170, AT3G03210, AT3G03320, AT3G03550, AT3G04860, AT3G05130, AT3G05160, AT3G05260, AT3G05500, AT3G05700, AT3G06125, AT3G06670, AT3G06760, AT3G06780, AT3G07030, AT3G08640,
AT3G08670, AT3G08762, AT3G09000, AT3G09570, AT3G09620, AT3G09690, AT3G10260, AT3G11415, AT3G11770, AT3G11930, AT3G12010, AT3G12012, AT3G12320, AT3G12502, AT3G13130, AT3G14160, AT3G14595, AT3G15280, AT3G15290, AT3G15357, AT3G15420, AT3G15430, AT3G15534, AT3G16010, AT3G17770,
AT3G18210, AT3G18215, AT3G18360, AT3G18362, AT3G18950, AT3G19035, AT3G20690, AT3G20720, AT3G21215, AT3G21320, AT3G22100, AT3G24190, AT3G24614, AT3G24615, AT3G25716, AT3G26616, AT3G27210, AT3G27420, AT3G27470, AT3G29075, AT3G29305, AT3G32030, AT3G44100, AT3G45230, AT3G45310,
AT3G46450, AT3G46630, AT3G46920, AT3G47540, AT3G48070, AT3G48510, AT3G48660, AT3G48820, AT3G48830, AT3G49270, AT3G49480, AT3G49510, AT3G49796, AT3G49810, AT3G49820, AT3G50337, AT3G50380, AT3G50751, AT3G50790, AT3G50860, AT3G51470, AT3G51510, AT3G51670, AT3G52110, AT3G52220,
AT3G52230, AT3G52955, AT3G53040, AT3G53170, AT3G53380, AT3G53470, AT3G53668, AT3G53670, AT3G53830, AT3G54000, AT3G54130, AT3G54440, AT3G54460, AT3G54500, AT3G54760, AT3G54804, AT3G54940, AT3G55140, AT3G55240, AT3G56010, AT3G56360, AT3G56580, AT3G57460, AT3G57470, AT3G58640,
AT3G59020, AT3G59052, AT3G59490, AT3G59500, AT3G59580, AT3G59650, AT3G59670, AT3G60340, AT3G60410, AT3G60690, AT3G60910, AT3G60966, AT3G61420, AT3G61826, AT3G61827, AT3G62110, AT3G62260, AT3G62590, AT3G62940, AT3G63480, AT3G66652, AT4G00030, AT4G00700, AT4G00840, AT4G01150,
AT4G01245, AT4G01270, AT4G01575, AT4G01670, AT4G01880, AT4G01883, AT4G02005, AT4G02110, AT4G02425, AT4G05070, AT4G05071, AT4G05470, AT4G07408, AT4G08230, AT4G09012, AT4G09500, AT4G10955, AT4G11800, AT4G12130, AT4G13050, AT4G13245, AT4G14270, AT4G14300, AT4G14805, AT4G15470,
AT4G16146, AT4G16155, AT4G16190, AT4G16490, AT4G16500, AT4G16650, AT4G16970, AT4G17560, AT4G17720, AT4G18520, AT4G18530, AT4G18920, AT4G19010, AT4G19550, AT4G20362, AT4G21926, AT4G23050, AT4G23490, AT4G23820, AT4G23840, AT4G23910, AT4G24480, AT4G25670, AT4G25672, AT4G25800,
AT4G26770, AT4G26940, AT4G27530, AT4G27657, AT4G28290, AT4G28330, AT4G28440, AT4G29090, AT4G30310, AT4G30620, AT4G31070, AT4G31080, AT4G31290, AT4G31310, AT4G31360, AT4G33080, AT4G33467, AT4G33890, AT4G34540, AT4G35850, AT4G36600, AT4G36980, AT4G37220, AT4G37480, AT4G37510,
AT4G37895, AT4G38950, AT4G39130, AT4G39838, AT4G40011, AT5G01070, AT5G01260, AT5G01850, AT5G01881, AT5G02430, AT5G02730, AT5G02860, AT5G03140, AT5G04090, AT5G04610, AT5G04885, AT5G05200, AT5G05210, AT5G05965, AT5G06980, AT5G07315, AT5G07730, AT5G07760, AT5G07810, AT5G08050,
AT5G08340, AT5G08510, AT5G08680, AT5G09995, AT5G10740, AT5G10745, AT5G11090, AT5G11420, AT5G12980, AT5G13100, AT5G13240, AT5G13880, AT5G14370, AT5G15190, AT5G15265, AT5G15570, AT5G15948, AT5G15950, AT5G16060, AT5G16120, AT5G16140, AT5G16210, AT5G16800, AT5G17190, AT5G17233,
AT5G17262, AT5G18910, AT5G18920, AT5G24710, AT5G24830, AT5G24970, AT5G24980, AT5G25240, AT5G25990, AT5G26200, AT5G27970, AT5G28262, AT5G37340, AT5G37350, AT5G37480, AT5G38520, AT5G39570, AT5G40040, AT5G40600, AT5G40645, AT5G41110, AT5G41620, AT5G42290, AT5G42960, AT5G43100,
AT5G43260, AT5G43830, AT5G46417, AT5G46420, AT5G46874, AT5G47090, AT5G47400, AT5G47420, AT5G47550, AT5G47900, AT5G48385, AT5G48610, AT5G48655, AT5G48710, AT5G49100, AT5G49120, AT5G49435, AT5G49440, AT5G50230, AT5G50360, AT5G50361, AT5G51530, AT5G51540, AT5G51790, AT5G51840,
AT5G52420, AT5G52550, AT5G52552, AT5G53220, AT5G53270, AT5G54300, AT5G54520, AT5G54930, AT5G54970, AT5G55180, AT5G55640, AT5G55670, AT5G56100, AT5G57610, AT5G57790, AT5G58160, AT5G58450, AT5G58930, AT5G59080, AT5G59900, AT5G59960, AT5G60000, AT5G60590, AT5G60930, AT5G60940,
AT5G61530, AT5G61820, AT5G61830, AT5G61940, AT5G61950, AT5G62710, AT5G63180, AT5G63640, AT5G64220, AT5G64710, AT5G64780, AT5G65300, AT5G65920, AT5G66580, AT5G66780, AT5G66810, AT5G67140, ATAF1, ATB' ALPHA, ATGSTF13, ATH13, ATI1, ATK1, ATOEP16-2, ATTPPA,
BAG7, BAM2, BAM7, BAT5, BEE1, BEH4, BETA-OHASE 2, BGAL16, BIM2, BIOF, BMY3, BOA, BRH1, BTI2, BTS, BUB3.1, BUG22, BZIP34, bZIP52, BZIP60, BZIP61, CAC1, CAC3, CALS5, CAMBP25,
CAP1, CAT8, CAX7, CBF1, CBF2, CBL1, CBL9, CCP1, CDPK6, CGLD27, CHIL, CHR4, CHY1, CIB1, CKB2, ckl12, CLPC1, CLS, CML37, CMT2, CNI1, COL2, COL4, COR413-PM1, CPA,
Cpn60beta3, cPT4, CRD1, CRF3, CRK3, CRR2, CRY3, CSP3, CXE18, CYCP2;1, CYCT1;2, CYP707A1, CYP81D11, CYP97B3, CYSA, CYTC-2, DAN1, DAR6, DDB2, DEG5, DFR, DGK1, DGR2, DHAR3, DIP2,
DJ1A, DNF, dNK, DPE1, DWF5, E1 ALPHA, EB1B, ECA4, EDA6, EDL3, EMB1303, EMB1687, EMB3101, EMB3126, ENOC, ENODL8, EPC1, ERF1-2, ERF1-3, ERF10, ERF4, ERF8, ESE1, EXL2, EXO70H4,
F3H, FaTA, FBA1, FBH3, FBP, FBS2, FBW2, FD1, FD4, FEI1, FEI2, FER4, FHL, FLA10, FMO1, FRO3, ftsh10, ftsh4, G3Pp4, GAPCP-1, GAUT6, GB1, GBF1, GBSS1, GGT1,
GH9A3, GH9B1, GIF3, GLDP1, GLX1, GolS2, GolS3, GOX3, GRF1, GRF5, GSL1, GSTF6, GSTU18, GSTU9, GTE7, GTL1, GUN5, HAC12, HAOX2, HB17, HCEF1, HIPP27, HOG1, HPA1, HSFA1E,
HSFA2, HTB4, HVA22B, HVA22K, HY2, I-2, IAA7, IBR5, ICME-LIKE2, INVH, iqd21, iqd32, IRX9-L, ISA3, ISU1, ITPK1, JAZ3, KIN2, KINESIN-12B, KING1, LBD4, LBD41, LCAT3, LCD1, LDOX,
LGT9, LHCA1, LHCA2, LHCB4.1, LOG6, LPA3, LpxA, LSF1, LSU3, MAML-4, MAN7, MAP65-2, MAPKKK13, MAPKKK16, MAPKKK18, MAX2, MBD11, MEE4, MEF20, MFP1, MIPS1, MIPS2, MIR164c, MIR168a, MIR168b,
MIR408, MIR777, MIRO2, MKK10, MKK5, MPK7, MSRB1, MT1A, MT2B, MTACP-1, MTHSC70-2, MTM1, MTP11, MUR3, MYB12, MYB34, MYC2, NAC014, NAC032, NAC102, NAD-ME2, NDB2, NET3C, NET4A, NF-YA1,
NF-YA9, NF-YB2, NF-YB3, NFU1, NFXL2, NHO1, NHX3, NIT1, NodGS, NOL, NOP10, NTMC2T4, NTMC2T5.1, NTMC2T6.2, NUDT16, NUDX19, OCT5, OLEO1, OPT3, ORA47, ORA59, OTLD1, P58IPK, PAA2, PAB4,
PAHX, PAO2, PAO3, PAP18, PAT1, PCL1, PDC2, PDIL1-1, PDIL1-3, PDV1, PEI1, PER1, PEX11D, PFA-DSP3, PGLCT, PGR5-LIKE A, PHS1, PHT4;2, PHYB, PI4K GAMMA 4, PID, PIF4, PIL6, PIMT2, PIN4,
PK1, PLS, PMR5, PMSR4, PNC2, PnsB5, POD1, POLD3, POR C, PP2-A15, PP2-B15, PQL3, PRF3, PRN, PRP40C, PRR9, PRXCA, PSAE-1, PSAH-1, PSAH2, PSB28, PSB29, PSBO1, PSBO2, PSBP-1,
PSBP-2, PSBQ-2, PSBQA, PSBR, PSBTN, PSY1, PTF1, PUB18, PUB26, PUM5, PUX4, PYL7, RAB6A, RAD23A, RAD23B, RAD23C, RAP2.10, RAP2.6, RBCS3B, RBL, RCA, RD19, RDR6, REV7, RGLG3,
RGP2, RHD1, RHF2A, RIP3, RKP, RNEE/G, RPE, RPL23AA, RPT1A, RS31a, RTFL17, RVE1, S6K2, SAL1, SAMTL, SARA1A, SAT32, SAUR36, SCL8, scpl16, scpl20, scpl29, SD3, SDH2-2, SDH2-3,
SDN2, SDR5, SEP1, SHD, SIP2, SIR, SIZ1, SKIP1, SKIP2, SKP2B, SMO2-1, SMO2-2, SNRK2.7, SNX2a, SOS5, SP1L4, SPD1, SR34, SR34b, SRF2, SRF3, SS1, SUC1, SUC2, SUC5,
SULTR1;2, SWI1, SWN, SYP23, SYP43, TBL2, TDP1, TDR1, TET2, TET3, TFIIIA, TIC, TIL, TIM9, TLP-3, TMAC2, TOM3, TOM5, TOPP3, TOPP7, TOZ, TPPE, TPPH, TRFL1, TRFL5,
TRP1, TRZ1, TSPO, TTN10, TUB7, TZP, U3B, U49.1, UBP13, UGE5, UGT76E2, UGT85A2, UGT85A3, UGT85A5, UMAMIT20, UMAMIT6, UP6, USP, UVI4, UVI4-LIKE, VPS41, VTI1B, WDR5a, WIN2, WIP2,
WRKY12, XBAT33, XERO1, XLG1, XT2, XTH7, YLMG2, ZAT, ZF2

Transcription factor gene: AT1G59640
